Organism: Neolewinella marina. Proteins placed by automatic annotation (unreviewed entries).

Other members. Genes: treZ (CGL56_14585, A0A2G0CCG6)

Pathway: trehalose biosynthesis (glycan biosynthesis) in Neolewinella marina.
